Organism: Nitrobacter vulgaris. Proteins placed by automatic annotation (unreviewed entries).

Sub-pathway: sn-glycerol 3-phosphate from glycerol
Step 1 of 1: glycerol kinase (EC 2.7.1.30). Genes: glpK (B2M20_01535, A0A1V4I2Q5)
  glycerol + ATP = sn-glycerol 3-phosphate + ADP + H(+) [RHEA:21644]

Pathway: glycerol degradation via glycerol kinase pathway (polyol metabolism) in Nitrobacter vulgaris.
